MapMan bin: External stimuli response > pathogen > pattern-triggered immunity (PTI) network > bacterial elicitor response > protein kinase (BSK1)
Species: Carica papaya
Database: MapMan bin assignment (PLAZA 5.0)
Identifier: 26.9.1.1.2
Parent bin: External stimuli response > pathogen > pattern-triggered immunity (PTI) network > bacterial elicitor response

Genes assigned to this bin (1):
- Cpa.g.c31534
